Organism: Sedimentitalea nanhaiensis. Proteins placed by automatic annotation (unreviewed entries).

Member: molybdopterin synthase (EC 2.8.1.12). Genes: SAMN05216236_12042 (A0A1I7CVN7)
  2 [molybdopterin-synthase sulfur-carrier protein]-C-terminal-Gly-aminoethanethioate + cyclic pyranopterin phosphate + H2O = molybdopterin + 2 [molybdopterin-synthase sulfur-carrier protein]-C-terminal Gly-Gly + 2 H(+) [RHEA:26333]
Member: molybdopterin molybdotransferase (EC 2.10.1.1). Genes: SAMN05216236_10942 (A0A1I7BA27), SAMN05216236_12078 (A0A1I7CWY5), SAMN05216236_16115 (A0A1I7EBY7)
  adenylyl-molybdopterin + molybdate = Mo-molybdopterin + AMP + H(+) [RHEA:35047]
Member: GTP 3',8-cyclase (EC 4.1.99.22). Genes: moaA (SAMN05216236_104214, A0A1I6ZND7), moaA (SAMN05216236_16113, A0A1I7EC14)
  GTP + AH2 + S-adenosyl-L-methionine = (8S)-3',8-cyclo-7,8-dihydroguanosine 5'-triphosphate + 5'-deoxyadenosine + L-methionine + A + H(+) [RHEA:49576]
Member: cyclic pyranopterin monophosphate synthase (EC 4.6.1.17). Genes: moaC (SAMN05216236_10941, A0A1I7BAB6)
  (8S)-3',8-cyclo-7,8-dihydroguanosine 5'-triphosphate = cyclic pyranopterin phosphate + diphosphate [RHEA:49580]
Other members. Genes: SAMN05216236_12059 (A0A1I7CWD3), SAMN05216236_12183 (A0A1I7D184)

Pathway: molybdopterin biosynthesis (cofactor biosynthesis) in Sedimentitalea nanhaiensis.
